Arginine biosynthesis in Desulfitobacterium hafniense Y51

Genome GCF_000010045.1 (Clostridia); 11 of 12 orthologous groups present.

- ArgA, N-acetylglutamate synthase (COG1246; EC 2.3.1.1): DSY_RS08305 (WP_005811528.1, 152 aa), DSY_RS10225 (WP_015944375.1, 150 aa), DSY_RS15235 (WP_011460647.1, 152 aa), DSY_RS18730 (WP_005809118.1, 159 aa), DSY_RS23065 (WP_011461766.1, 152 aa), DSY_RS23210 (WP_041272657.1, 153 aa)
  L-glutamate + acetyl-CoA = N-acetyl-L-glutamate + CoA + H(+)
- ArgJ, Glutamate N-acetyltransferase (ornithine transacetylase) (COG1364; EC 2.3.1.1;EC 2.3.1.35): DSY_RS04115 (WP_005808676.1, 408 aa)
  L-glutamate + acetyl-CoA = N-acetyl-L-glutamate + CoA + H(+); N(2)-acetyl-L-ornithine + L-glutamate = N-acetyl-L-glutamate + L-ornithine
- ArgB, N-acetylglutamate kinase (COG0548; EC 2.7.2.8): DSY_RS04120 (WP_011459300.1, 298 aa)
  N-acetyl-L-glutamate + ATP = N-acetyl-L-glutamyl 5-phosphate + ADP
- ArgC, N-acetyl-gamma-glutamylphosphate reductase (COG0002; EC 1.2.1.38): DSY_RS04110 (WP_011459299.1, 353 aa)
  N-acetyl-L-glutamate 5-semialdehyde + phosphate + NADP(+) = N-acetyl-L-glutamyl 5-phosphate + NADPH + H(+)
- ArgD, Acetylornithine aminotransferase (COG4992; EC 2.6.1.11;EC 2.6.1.17): DSY_RS04125 (WP_011459301.1, 399 aa)
  N(2)-acetyl-L-ornithine + 2-oxoglutarate = N-acetyl-L-glutamate 5-semialdehyde + L-glutamate; N-succinyl-(2S,6S)-2,6-diaminopimelate + 2-oxoglutarate = (S)-2-succinylamino-6-oxoheptanedioate + L-glutamate
- ArgE, Acetylornithine deacetylase (COG0624; EC 3.5.1.16): DSY_RS08640 (WP_011459801.1, 467 aa), DSY_RS09580 (WP_005812108.1, 395 aa), DSY_RS22090 (WP_011461637.1, 409 aa), DSY_RS23075 (WP_005807806.1, 61 aa), DSY_RS23120 (WP_005808775.1, 411 aa)
  N(2)-acetyl-L-ornithine + H2O = L-ornithine + acetate
- CarA, Carbamoylphosphate synthase small subunit (COG0505; EC 6.3.5.5): DSY_RS10890 (WP_011460017.1, 368 aa), DSY_RS15295 (WP_011460658.1, 367 aa)
  hydrogencarbonate + L-glutamine + 2 ATP + H2O = carbamoyl phosphate + L-glutamate + 2 ADP + phosphate + 2 H(+)
- CarB, Carbamoylphosphate synthase large subunit (COG0458; EC 6.3.5.5): DSY_RS02200 (WP_005810321.1, 1075 aa), DSY_RS10885 (WP_011460016.1, 1079 aa), DSY_RS15290 (WP_011460657.1, 1065 aa), DSY_RS26315 (WP_011462268.1, 396 aa)
  hydrogencarbonate + L-glutamine + 2 ATP + H2O = carbamoyl phosphate + L-glutamate + 2 ADP + phosphate + 2 H(+)
- ArgF, Ornithine carbamoyltransferase (COG0078; EC 2.1.3.3): DSY_RS04235 (WP_005808622.1, 315 aa)
  carbamoyl phosphate + L-ornithine = L-citrulline + phosphate + H(+)
- ArgG, Argininosuccinate synthase (COG0137; EC 6.3.4.5): DSY_RS04240 (WP_005808619.1, 409 aa)
  L-citrulline + L-aspartate + ATP = 2-(N(omega)-L-arginino)succinate + AMP + diphosphate + H(+)
- ArgH, Argininosuccinate lyase (COG0165; EC 4.3.2.1): DSY_RS04245 (WP_005808617.1, 461 aa)
  2-(N(omega)-L-arginino)succinate = fumarate + L-arginine
Not found in this genome: ArgD (COG0160)
